Nuf2
Organism: Mus musculus (translated from human by orthology)
Identifier: Q99P69
Protein name: Kinetochore protein Nuf2

Regulation collected from pathway and interaction resources:
1. Ar (Androgen receptor) regulates transcription of Nuf2 [HTRIdb; PMID 20610535]
2. Foxp3 (Forkhead box protein P3) regulates transcription of Nuf2 [HTRIdb; PMID 20554955]
3. Binding partners, no direction known: Atf3 [HPRD, SPIKE; PMID 16169070]; Cenpe [HINT, IntAct, Lit-BM-17; PMID 17535814, 19779646]; Exoc1 [HINT, IntAct, SPIKE; PMID 33961781, 17043677, 31413325, 17145710]; Ndc80 [BioGRID, HINT, HPRD, IntAct, Lit-BM-17, SPIKE; PMID 36883282, 14602875, 14699129, 15961401, 17129783, 20944740, 26496610, 33961781, 35271311, 25416956, 20360068]